# Nicotinate and nicotinamide metabolism - Corynebacterium uterequi
KEGG pathway cut00760
Organism: Corynebacterium uterequi (Prokaryotes > Bacteria > Actinomycetota > Corynebacterium)
Derived from the reference map by orthology, which does not show that the pathway is active here.
Class: Metabolism > Metabolism of cofactors and vitamins

## Reactions
- Nicotinate D-ribonucleotide <=> Deamino-NAD+. ATP + Nicotinate D-ribonucleotide <=> Diphosphate + Deamino-NAD+ (R03005, EC 2.7.7.18). Catalysed by nicotinate-nucleotide adenylyltransferase: nadD (CUTER_08190).
- Deamino-NAD+ => NAD+. ATP + Deamino-NAD+ + Ammonia <=> AMP + Diphosphate + NAD+ (R00189, EC 6.3.1.5). Catalysed by NAD+ synthase: nadE (CUTER_08945).
- Succinate semialdehyde => Succinate. Succinate semialdehyde + NAD+ + H2O <=> Succinate + NADH + H+ (R00713, EC 1.2.1.16). Catalysed by succinate-semialdehyde dehydrogenase / glutarate-semialdehyde dehydrogenase: gabD2 (CUTER_00285), CUTER_03355.
- Succinate semialdehyde => Succinate. Succinate semialdehyde + NADP+ + H2O <=> Succinate + NADPH + H+ (R00714, EC 1.2.1.16, 1.2.1.79). Catalysed by succinate-semialdehyde dehydrogenase / glutarate-semialdehyde dehydrogenase: gabD2, CUTER_03355.
- Nicotinate D-ribonucleotide <=> Nicotinate. Nicotinate D-ribonucleotide + Diphosphate + ADP + Orthophosphate <=> Nicotinate + 5-Phospho-alpha-D-ribose 1-diphosphate + ATP + H2O + H+ (R01724, EC 6.3.4.21). Catalysed by nicotinate phosphoribosyltransferase: pncB1 (CUTER_08885).
- Nicotinate D-ribonucleoside <=> Nicotinate. Nicotinate D-ribonucleoside + Orthophosphate <=> Nicotinate + alpha-D-Ribose 1-phosphate + H+ (R02295, EC 2.4.2.1). Catalysed by purine-nucleoside phosphorylase: deoD (CUTER_06905).
- Deamino-NAD+ => Nicotinate D-ribonucleotide. Deamino-NAD+ + H2O <=> AMP + Nicotinate D-ribonucleotide (R03004, EC 3.6.1.22). Catalysed by NAD+ diphosphatase: CUTER_02670.
- Nicotinamide => Nicotinate. Nicotinamide + H2O <=> Nicotinate + Ammonia (R01268, EC 3.5.1.19). Catalysed by nicotinamidase/pyrazinamidase: pncA (CUTER_08775).
- NAD+ => Nicotinamide D-ribonucleotide. NAD+ + H2O <=> AMP + Nicotinamide D-ribonucleotide (R00103, EC 3.6.1.22). Catalysed by NAD+ diphosphatase: CUTER_02670.
- Nicotinamide D-ribonucleotide <=> NAD+. ATP + Nicotinamide D-ribonucleotide <=> Diphosphate + NAD+ (R00137, EC 2.7.7.18). Catalysed by nicotinate-nucleotide adenylyltransferase: nadD.
- NAD+ => NADP+. ATP + NAD+ <=> ADP + NADP+ (R00104, EC 2.7.1.23). Catalysed by NAD+ kinase: ppnK (CUTER_05180).
- NAD+ => Nicotinamide. NAD+ + Histone N6-acetyl-L-lysine + H2O <=> Nicotinamide + Histone-L-lysine + O-Acetyl-ADP-ribose + H+ (R10633, EC 2.3.1.286). Catalysed by NAD-dependent protein deacetylase/lipoamidase: cobB (CUTER_07955).
- NAD+ => Nicotinamide. NAD+ + Protein N6-acetyl-L-lysine + H2O <=> Nicotinamide + Protein lysine + O-Acetyl-ADP-ribose + H+ (R10634, EC 2.3.1.286). Catalysed by NAD-dependent protein deacetylase/lipoamidase: cobB.
- NAD+ <=> NADP+. NADPH + NAD+ + H+ <=> NADP+ + NADH + H+ (R13176, EC 7.1.1.1). Catalysed by proton-translocating NAD(P)+ transhydrogenase subunit alpha: pntA (CUTER_02900); proton-translocating NAD(P)+ transhydrogenase subunit beta: pntB (CUTER_02895).
- Nicotinamide D-ribonucleotide => Nicotinate D-ribonucleotide. Nicotinamide D-ribonucleotide + H2O <=> Nicotinate D-ribonucleotide + Ammonia (R02322, EC 3.5.1.42). Catalysed by nicotinamide-nucleotide amidase: CUTER_06590.
- Nicotinamide-beta-riboside <=> Nicotinamide. Nicotinamide-beta-riboside + Orthophosphate <=> Nicotinamide + alpha-D-Ribose 1-phosphate (R02294, EC 2.4.2.1). Catalysed by purine-nucleoside phosphorylase: deoD.
